Target: Syt3
Organism: Mus musculus (translated from human by orthology)
Identifier: D3YYS0

Regulation collected from pathway and interaction resources:
1. Binding partners, no direction known: Ap2a1 [HPRD, SPIKE; PMID 7791877, 16189514]